Organism: Mus musculus
Source: Rat Genome Database disease ontology annotations
Evidence codes: ISO sequence orthology

Genes annotated directly (2):
- Ercc4 (excision repair cross-complementing rodent repair deficiency, complementation group 4): ISO from ClinVar PMID:20221251
- Tuba1a (tubulin, alpha 1A): ISO from ClinVar PMID:25741868

Disease: gait apraxia
Impaired ambulation not attributed to sensory impairment or motor weakness. FRONTAL LOBE disorders; BASAL GANGLIA DISEASES (e.g., PARKINSONIAN DISORDERS); DEMENTIA, MULTI-INFARCT; ALZHEIMER'S DISEASE; and other conditions may be associated with gait apraxia.
Identifier: DOID:4260
Synonyms: Apraxia of Gait; Bruns' Apraxia of Gait; Bruns' gait apraxias; Bruns Gait Apraxia; Dyspraxia of Gait; Frontal Gait Apraxia
Parent terms: is a apraxia; is a Neurologic Gait Disorders
